Organism: Aspergillus awamori. Proteins placed by automatic annotation (unreviewed entries).

Other members. Genes: AAWM_01074 (A0A401KG51), AAWM_02886 (A0A401KL82), AAWM_04584 (A0A401KR51), AAWM_05325 (A0A401KT03), AAWM_07462 (A0A401KZS7), AAWM_08117 (A0A401L187), AAWM_09947 (A0A401L6B6), AAWM_10747 (A0A401L8N3)

Pathway: L-arabinan degradation (glycan metabolism) in Aspergillus awamori.
